Organism: Brassica rapa
Source: MapMan bin assignment (PLAZA 5.0)

Genes assigned to this bin (2):
- BraA02t06194Z
- BraA10t43140Z

MapMan bin: Protein biosynthesis > organelle machinery > mitochondrial ribosome > large ribosomal subunit proteome > component mtRPL9
Identifier: 17.7.1.1.9
Parent bin: Protein biosynthesis > organelle machinery > mitochondrial ribosome > large ribosomal subunit proteome
